One subsystem of KBase model GCF_000591055.1, a genome-scale metabolic model of Natronomonas moolapensis 8.8.11: 6 reactions and 4 genes.
The model file names no subsystems; reactions are grouped by the subsystem or pathway that their identifiers have in BiGG, VMH, KEGG or MetaCyc, so a group may be only a fragment of its pathway.

1. 5,10-Methylenetetrahydromethanopterin:coenzyme-F420 oxidoreductase, EC 1.5.98.2, 1.5.99.11
   Reduced coenzyme F420 + 5,10-Methylenetetrahydromethanopterin <-> Coenzyme F420 + 5-Methyl-H4MPT  (cytosol)
   Genes: NMLP_RS00670

2. 5,10-Methenyltetrahydromethanopterin 10-hydrolase (decyclizing), EC 3.5.4.27
   H2O + 5,10-Methenyltetrahydromethanopterin <-> H+ + 5-Formyl-H4MPT  (cytosol)
   Genes: mch

3. D-Fructose-1,6-bisphosphate 1-phosphohydrolase, EC 3.1.3.11
   H2O + D-fructose-1,6-bisphosphate -> Phosphate + D-fructose-6-phosphate  (cytosol)
   Genes: NMLP_RS09005

4. ATP:D-fructose-6-phosphate 1-phosphotransferase, EC 2.7.1.11
   ATP + D-fructose-6-phosphate -> ADP + H+ + D-fructose-1,6-bisphosphate  (cytosol)

5. D-fructose-1,6-bisphosphate D-glyceraldehyde-3-phosphate-lyase (glycerone-phosphate-forming), EC 4.1.2.13
   D-fructose-1,6-bisphosphate <-> Glycerone-phosphate + Glyceraldehyde3-phosphate  (cytosol)
   Genes: NMLP_RS09000

6. D-arabino-hex-3-ulose-6-phosphate isomerase, EC 5.3.1.27
   D-fructose-6-phosphate -> D-arabino-6-Phospho-hex-3-ulose  (cytosol)

Genes: NMLP_RS09005, NMLP_RS09000, NMLP_RS00670, mch

Subsystem: Methane metabolism